L-serine biosynthesis in Hymenobacter edaphi

Class: Amino-acid biosynthesis. Proteins placed by automatic annotation (unreviewed entries).

Sub-pathway: L-serine from 3-phospho-D-glycerate
Step 1 of 3: phosphoglycerate dehydrogenase (EC 1.1.1.95); 2-oxoglutarate reductase (EC 1.1.1.399). Genes: DLM85_16525 (A0A328BCT3)
  (2R)-3-phosphoglycerate + NAD(+) = 3-phosphooxypyruvate + NADH + H(+) [RHEA:12641]
  (R)-2-hydroxyglutarate + NAD(+) = 2-oxoglutarate + NADH + H(+) [RHEA:49612]
Step 2 of 3: phosphoserine transaminase (EC 2.6.1.52). Genes: DLM85_02900 (A0A328BXI9)
  O-phospho-L-serine + 2-oxoglutarate = 3-phosphooxypyruvate + L-glutamate [RHEA:14329]
  4-(phosphooxy)-L-threonine + 2-oxoglutarate = (R)-3-hydroxy-2-oxo-4-phosphooxybutanoate + L-glutamate [RHEA:16573]
